Purine nucleoside salvage in Dethiosulfovibrio salsuginis

Class: Purine metabolism. Proteins placed by automatic annotation (unreviewed entries).

Other members. Genes: SAMN06275492_10142 (A0A1X7I2G9)
